Tetrahydrofolate biosynthesis in Calderihabitans maritimus

Class: Cofactor biosynthesis. Proteins placed by automatic annotation (unreviewed entries).

Sub-pathway: 2-amino-4-hydroxy-6-hydroxymethyl-7,8-dihydropteridine diphosphate from 7,8-dihydroneopterin triphosphate
Step 3 of 4: dihydroneopterin aldolase (EC 4.1.2.25). Genes: KKC1_13720 (A0A1Z5HRS2)
  7,8-dihydroneopterin = 6-hydroxymethyl-7,8-dihydropterin + glycolaldehyde [RHEA:10540]
Step 4 of 4: 2-amino-4-hydroxy-6-hydroxymethyldihydropteridine diphosphokinase (EC 2.7.6.3). Genes: KKC1_13710 (A0A1Z5HRQ7)
  6-hydroxymethyl-7,8-dihydropterin + ATP = (7,8-dihydropterin-6-yl)methyl diphosphate + AMP + H(+) [RHEA:11412]

Sub-pathway: 7,8-dihydrofolate from 2-amino-4-hydroxy-6-hydroxymethyl-7,8-dihydropteridine diphosphate and 4-aminobenzoate
Step 1 of 2: dihydropteroate synthase (EC 2.5.1.15). Genes: KKC1_13730 (A0A1Z5HSB5)
  (7,8-dihydropterin-6-yl)methyl diphosphate + 4-aminobenzoate = 7,8-dihydropteroate + diphosphate [RHEA:19949]
